One subsystem of Gut microbiome atlas model msp_1023, a genome-scale metabolic model of unclassified Candidatus Gastranaerophilales (metagenomic species pangenome msp_1023): 3 reactions.
The model file names no subsystems; reactions are grouped by the subsystem or pathway that their identifiers have in BiGG, VMH, KEGG or MetaCyc, so a group may be only a fragment of its pathway.

- 2 NADPH + 2 H+ + Trinitrotoluene → H2O + 2 NADP + 4-Hydroxylamino-2,6-dinitrotoluene in the cytosol. rxn07804 (EC 1.-.-.-), no gene assigned.
- 2 NADH + 2 H+ + Trinitrotoluene → H2O + 2 NAD + 4-Hydroxylamino-2,6-dinitrotoluene in the cytosol. rxn07807 (EC 1.-.-.-), no gene assigned.
- 2 NADH + 2 H+ + Trinitrotoluene ⇌ H2O + 2 NAD + 2-Hydroxylamino-4,6-dinitrotoluene in the cytosol. rxn07832 (EC 1.-.-.-), no gene assigned.

Subsystem: Nitrotoluene degradation